L-proline biosynthesis in Clostridium collagenovorans DSM 3089

Class: Amino-acid biosynthesis. Proteins placed by automatic annotation (unreviewed entries).

Sub-pathway: L-proline from L-glutamate 5-semialdehyde
Step 1 of 1: pyrroline-5-carboxylate reductase (EC 1.5.1.2). Genes: proC (SAMN02745196_01589, A0A1M5W6X2)
  L-proline + NAD(+) = (S)-1-pyrroline-5-carboxylate + NADH + 2 H(+) [RHEA:14105]
  L-proline + NADP(+) = (S)-1-pyrroline-5-carboxylate + NADPH + 2 H(+) [RHEA:14109]
